Pathway: Cysteine and methionine metabolism - Salinicoccus sp. HZC-1
KEGG pathway sahz00270
Organism: Salinicoccus sp. HZC-1 (Prokaryotes > Bacteria > Bacilli > Salinicoccus)
The steps and any description are KEGG's general ones. This genome's genes are matched to them by orthology.
Only part of this genome's gene assignments is listed here.
Class: Metabolism > Amino acid metabolism

[Cysteine biosynthesis, serine => cysteine (module M00021, complete in this genome)]
1. L-Serine <=> O-Acetyl-L-serine. L-Serine + Acetyl-CoA <=> O-Acetyl-L-serine + CoA (R00586, EC 2.3.1.30). Catalysed by serine O-acetyltransferase: cysE (ACKRAT_13785).
2. O-Acetyl-L-serine + Hydrogen sulfide => L-Cysteine. O-Acetyl-L-serine + Hydrogen sulfide <=> L-Cysteine + Acetate (R00897, EC 2.5.1.47). Catalysed by cysteine synthase: cysK (ACKRAT_10345), cysK (ACKRAT_14020).

[Further reactions]
- L-Methionine => S-Adenosyl-L-methionine. Orthophosphate + Diphosphate + S-Adenosyl-L-methionine <=> ATP + L-Methionine + H2O (R00177, EC 2.5.1.6). Catalysed by S-adenosylmethionine synthetase: metK (ACKRAT_08505).
- L-Aspartate 4-semialdehyde <=> L-Homoserine. L-Homoserine + NAD+ <=> L-Aspartate 4-semialdehyde + NADH + H+ (R01773, EC 1.1.1.3). Catalysed by homoserine dehydrogenase: ACKRAT_06200.
- L-Aspartate 4-semialdehyde <=> L-Homoserine. L-Homoserine + NADP+ <=> L-Aspartate 4-semialdehyde + NADPH + H+ (R01775, EC 1.1.1.3). Catalysed by homoserine dehydrogenase: ACKRAT_06200.
- L-Homoserine <=> O-Succinyl-L-homoserine. Succinyl-CoA + L-Homoserine <=> CoA + O-Succinyl-L-homoserine (R01777, EC 2.3.1.46). Catalysed by homoserine O-succinyltransferase/O-acetyltransferase: metA (ACKRAT_00720).
- L-Homoserine => O-Phospho-L-homoserine. ATP + L-Homoserine <=> ADP + O-Phospho-L-homoserine (R01771, EC 2.7.1.39). Catalysed by homoserine kinase: thrB (ACKRAT_06210).
- L-Cystathionine => L-Homocysteine. L-Cystathionine + H2O <=> L-Homocysteine + Ammonia + Pyruvate (R01286, EC 4.4.1.13). Catalysed by cysteine-S-conjugate beta-lyase: ACKRAT_13225.
- L-Homoserine => O-Acetyl-L-homoserine. Acetyl-CoA + L-Homoserine <=> CoA + O-Acetyl-L-homoserine (R01776, EC 2.3.1.31). Catalysed by homoserine O-succinyltransferase/O-acetyltransferase: metA.
- L-Cysteine <=> Pyruvate. L-Cysteine + H2O <=> Hydrogen sulfide + Pyruvate + Ammonia (R00782, EC 4.4.1.13). Catalysed by cysteine-S-conjugate beta-lyase: ACKRAT_13225.
- L-Cystine => Thiocysteine. L-Cystine + H2O <=> Pyruvate + Ammonia + Thiocysteine (R02408, EC 4.4.1.13). Catalysed by cysteine-S-conjugate beta-lyase: ACKRAT_13225.
- O-Phospho-L-serine => L-Cysteine. O-Phospho-L-serine + Hydrogen sulfide <=> L-Cysteine + Orthophosphate (R07274, EC 2.5.1.47). Catalysed by cysteine synthase: cysK.
- (2R)-3-Sulfolactate <=> 3-Sulfopyruvate. (2R)-3-Sulfolactate + NAD+ <=> 3-Sulfopyruvate + NADH + H+ (R07136, EC 1.1.1.37). Catalysed by malate dehydrogenase: mdh (ACKRAT_07915).

[Modules complete in this genome]
- Cysteine biosynthesis, serine => cysteine (M00021)
